L-rhamnose degradation I

Organism: Escherichia coli Nissle 1917
Source: ECOL316435-WGSCyc 22.0 (computationally predicted pathway/genome database)

Identifier: RHAMCAT-PWY
Synonyms: rhamnose catabolism; rhamnose degradation
Pathway class: L-rhamnose Degradation
Part of: superpathway of fucose and rhamnose degradation
Linked pathways: L-lactaldehyde -> L-lactaldehyde degradation (aerobic) -> L-lactaldehyde degradation (anaerobic); α-L-rhamnose -> H+ [out] + L-rhamnose [out] <=> H+ [in] + L-rhamnose [in]; pyruvate -> pyruvate decarboxylation to acetyl CoA; (S)-propane-1,2-diol -> export out of the cell
Evidence: computational

Reactions in order:
1. α-L-rhamnose <=> β-L-rhamnose (EC 5.1.3; RXN0-5306)
   enzyme: L-rhamnose mutarotase, encoded by GNBM-4157
2. L-rhamnose => L-rhamnulose (EC 5.3.1.14; RHAMNISOM-RXN)
   enzyme: L-rhamnose isomerase, encoded by GNBM-4155
3. keto-L-rhamnulose => L-rhamnulofuranose (RXN-15356; spontaneous)
4. L-rhamnulose + ATP => H+ + L-rhamnulose-1-phosphate + ADP (EC 2.7.1.5; RHAMNULOKIN-RXN)
   enzyme: Rhamnulokinase, encoded by GNBM-4154
5. L-rhamnulose-1-phosphate => L-lactaldehyde + dihydroxyacetone phosphate (EC 4.1.2.19; RHAMNULPALDOL-RXN)
   enzyme: Rhamnulose-1-phosphate aldolase, encoded by GNBM-4156

Genes (4): GNBM-4157, GNBM-4155, GNBM-4154, GNBM-4156
